Mannose type O-glycan biosynthesis - Sphingomonas paucimobilis
KEGG pathway spau00515
Organism: Sphingomonas paucimobilis (Prokaryotes > Bacteria > Alphaproteobacteria > Sphingomonas)
Projected from a reference pathway through KEGG orthologs, so not all of it need apply to this organism.
Class: Metabolism > Glycan biosynthesis and metabolism

## Reactions
Dolichyl phosphate D-mannose + [Protein]-L-serine => (Man)1 (Ser/Thr)1. Dolichyl phosphate D-mannose + [Protein]-L-serine <=> Dolichyl phosphate + G13027 (R07620, EC 2.4.1.109). Catalysed by dolichyl-phosphate-mannose-protein mannosyltransferase: DRN02_016715.
